Hexose metabolism in Clostridium carboxidivorans P7

Class: Carbohydrate metabolism. Proteins placed by automatic annotation (unreviewed entries).

Member: aldose 1-epimerase (EC 5.1.3.3). Genes: CcarbDRAFT_0293 (C6PNC6)
  alpha-D-glucose = beta-D-glucose [RHEA:10264]
